Pathway: Fatty acid biosynthesis - Candidatus Mycalebacterium zealandia
KEGG pathway mzl00061
Organism: Candidatus Mycalebacterium zealandia (Prokaryotes > Bacteria > Thermodesulfobacteriota > Mycalebacterium)
Projected from a reference pathway through KEGG orthologs, so not all of it need apply to this organism.
Only part of this genome's gene assignments is listed here.
Class: Metabolism > Lipid metabolism

Fatty acid biosynthesis, elongation (module M00083, complete in this genome):
(1) Acetyl-[acyl-carrier protein] + Malonyl-[acyl-carrier protein] => Acetoacetyl-[acp]. Acetyl-[acyl-carrier protein] + Malonyl-[acyl-carrier protein] <=> Acetoacetyl-[acp] + CO2 + Acyl-carrier protein (R04355, EC 2.3.1.179). Catalysed by 3-oxoacyl-[acyl-carrier-protein] synthase II: fabF (GKS04_03545).
(2) Acetoacetyl-[acp] <=> (3R)-3-Hydroxybutanoyl-[acyl-carrier protein]. Reaction R04533.
(3) (3R)-3-Hydroxybutanoyl-[acyl-carrier protein] <=> But-2-enoyl-[acyl-carrier protein]. (3R)-3-Hydroxybutanoyl-[acyl-carrier protein] <=> But-2-enoyl-[acyl-carrier protein] + H2O (R04428, EC 4.2.1.59). Catalysed by 3-hydroxyacyl-[acyl-carrier-protein] dehydratase: fabZ (GKS04_04065).
(4) But-2-enoyl-[acyl-carrier protein] <=> Butyryl-[acp]. Reaction R04429 or R04430.
(5) Butyryl-[acp] + Malonyl-[acyl-carrier protein] => 3-Oxohexanoyl-[acp]. Butyryl-[acp] + Malonyl-[acyl-carrier protein] <=> 3-Oxohexanoyl-[acp] + CO2 + Acyl-carrier protein (R04952, EC 2.3.1.179). Catalysed by 3-oxoacyl-[acyl-carrier-protein] synthase II: fabF.
(6) 3-Oxohexanoyl-[acp] <=> (3R)-3-Hydroxyhexanoyl-[acyl-carrier protein]. Reaction R04953.
(7) (3R)-3-Hydroxyhexanoyl-[acyl-carrier protein] <=> trans-Hex-2-enoyl-[acp]. (3R)-3-Hydroxyhexanoyl-[acyl-carrier protein] <=> trans-Hex-2-enoyl-[acp] + H2O (R04954, EC 4.2.1.59). Catalysed by 3-hydroxyacyl-[acyl-carrier-protein] dehydratase: fabZ.
(8) trans-Hex-2-enoyl-[acp] <=> Hexanoyl-[acp]. Reaction R04955 or R04956.
(9) Hexanoyl-[acp] + Malonyl-[acyl-carrier protein] => 3-Oxooctanoyl-[acp]. Hexanoyl-[acp] + Malonyl-[acyl-carrier protein] <=> 3-Oxooctanoyl-[acp] + CO2 + Acyl-carrier protein (R04957, EC 2.3.1.179). Catalysed by 3-oxoacyl-[acyl-carrier-protein] synthase II: fabF.
(10) 3-Oxooctanoyl-[acp] <=> (3R)-3-Hydroxyoctanoyl-[acyl-carrier protein]. Reaction R04536.
(11) (3R)-3-Hydroxyoctanoyl-[acyl-carrier protein] <=> trans-Oct-2-enoyl-[acp]. (3R)-3-Hydroxyoctanoyl-[acyl-carrier protein] <=> trans-Oct-2-enoyl-[acp] + H2O (R04537, EC 4.2.1.59). Catalysed by 3-hydroxyacyl-[acyl-carrier-protein] dehydratase: fabZ.
(12) trans-Oct-2-enoyl-[acp] <=> Octanoyl-[acp]. Reaction R04958 or R04959.
(13) Octanoyl-[acp] + Malonyl-[acyl-carrier protein] => 3-Oxodecanoyl-[acp]. Octanoyl-[acp] + Malonyl-[acyl-carrier protein] <=> 3-Oxodecanoyl-[acp] + CO2 + Acyl-carrier protein (R04960, EC 2.3.1.179). Catalysed by 3-oxoacyl-[acyl-carrier-protein] synthase II: fabF.
(14) 3-Oxodecanoyl-[acp] <=> (3R)-3-Hydroxydecanoyl-[acyl-carrier protein]. Reaction R04534.
(15) (3R)-3-Hydroxydecanoyl-[acyl-carrier protein] <=> trans-Dec-2-enoyl-[acp]. (3R)-3-Hydroxydecanoyl-[acyl-carrier protein] <=> trans-Dec-2-enoyl-[acp] + H2O (R04535, EC 4.2.1.59). Catalysed by 3-hydroxyacyl-[acyl-carrier-protein] dehydratase: fabZ.
(16) trans-Dec-2-enoyl-[acp] <=> Decanoyl-[acp]. Reaction R04961 or R04962.
(17) Decanoyl-[acp] + Malonyl-[acyl-carrier protein] => 3-Oxododecanoyl-[acp]. Decanoyl-[acp] + Malonyl-[acyl-carrier protein] <=> 3-Oxododecanoyl-[acp] + CO2 + Acyl-carrier protein (R04963, EC 2.3.1.179). Catalysed by 3-oxoacyl-[acyl-carrier-protein] synthase II: fabF.
(18) 3-Oxododecanoyl-[acp] <=> (3R)-3-Hydroxydodecanoyl-[acyl-carrier protein]. Reaction R04964.
(19) (3R)-3-Hydroxydodecanoyl-[acyl-carrier protein] <=> trans-Dodec-2-enoyl-[acp]. (3R)-3-Hydroxydodecanoyl-[acyl-carrier protein] <=> trans-Dodec-2-enoyl-[acp] + H2O (R04965, EC 4.2.1.59). Catalysed by 3-hydroxyacyl-[acyl-carrier-protein] dehydratase: fabZ.
(20) trans-Dodec-2-enoyl-[acp] <=> Dodecanoyl-[acyl-carrier protein]. Reaction R04724 or R04725.
(21) Dodecanoyl-[acyl-carrier protein] + Malonyl-[acyl-carrier protein] => 3-Oxotetradecanoyl-[acp]. Dodecanoyl-[acyl-carrier protein] + Malonyl-[acyl-carrier protein] <=> 3-Oxotetradecanoyl-[acp] + CO2 + Acyl-carrier protein (R04726, EC 2.3.1.179). Catalysed by 3-oxoacyl-[acyl-carrier-protein] synthase II: fabF.
(22) 3-Oxotetradecanoyl-[acp] <=> (3R)-3-Hydroxytetradecanoyl-[acyl-carrier protein]. Reaction R04566.
(23) (3R)-3-Hydroxytetradecanoyl-[acyl-carrier protein] <=> trans-Tetradec-2-enoyl-[acp]. (3R)-3-Hydroxytetradecanoyl-[acyl-carrier protein] <=> trans-Tetradec-2-enoyl-[acp] + H2O (R04568, EC 4.2.1.59). Catalysed by 3-hydroxyacyl-[acyl-carrier-protein] dehydratase: fabZ.
(24) trans-Tetradec-2-enoyl-[acp] <=> Tetradecanoyl-[acp]. Reaction R04966 or R04967.
(25) Tetradecanoyl-[acp] + Malonyl-[acyl-carrier protein] => 3-Oxohexadecanoyl-[acp]. Tetradecanoyl-[acp] + Malonyl-[acyl-carrier protein] <=> 3-Oxohexadecanoyl-[acp] + CO2 + Acyl-carrier protein (R04968, EC 2.3.1.179). Catalysed by 3-oxoacyl-[acyl-carrier-protein] synthase II: fabF.
(26) 3-Oxohexadecanoyl-[acp] <=> (3R)-3-Hydroxypalmitoyl-[acyl-carrier protein]. Reaction R04543.
(27) (3R)-3-Hydroxypalmitoyl-[acyl-carrier protein] <=> trans-Hexadec-2-enoyl-[acp]. (3R)-3-Hydroxypalmitoyl-[acyl-carrier protein] <=> trans-Hexadec-2-enoyl-[acp] + H2O (R04544, EC 4.2.1.59). Catalysed by 3-hydroxyacyl-[acyl-carrier-protein] dehydratase: fabZ.
(28) trans-Hexadec-2-enoyl-[acp] <=> Hexadecanoyl-[acp]. Reaction R04969 or R04970.

Fatty acid biosynthesis, initiation (module M00082, partly present):
(1) Acetyl-CoA <=> Malonyl-CoA. Reaction R00742.
(2) Malonyl-CoA => Malonyl-[acyl-carrier protein]. Malonyl-CoA + Acyl-carrier protein <=> CoA + Malonyl-[acyl-carrier protein] (R01626, EC 2.3.1.39). Catalysed by [acyl-carrier-protein] S-malonyltransferase: fabD (GKS04_03560).
(3) From the substrate of step 1: Acetyl-CoA => Acetyl-[acyl-carrier protein]. Reaction R01624.
(4) Acetyl-[acyl-carrier protein] + Malonyl-[acyl-carrier protein] => Acetoacetyl-[acp]. Reaction R04355 (fabF), as in step 1 of module M00083.
- Alternative to steps 3-4: Acetyl-CoA + Malonyl-[acyl-carrier protein] => Acetoacetyl-[acp]. Acetyl-CoA + Malonyl-[acyl-carrier protein] <=> Acetoacetyl-[acp] + CoA + CO2 (R10707, EC 2.3.1.180). Catalysed by 3-oxoacyl-[acyl-carrier-protein] synthase III: fabH (GKS04_00795).

Further reactions:
- Acyl-[acyl-carrier protein] + Malonyl-[acyl-carrier protein] => 3-Oxoacyl-[acyl-carrier protein]. Acyl-[acyl-carrier protein] + Malonyl-[acyl-carrier protein] <=> 3-Oxoacyl-[acyl-carrier protein] + CO2 + Acyl-carrier protein (R02768, EC 2.3.1.179). Catalysed by 3-oxoacyl-[acyl-carrier-protein] synthase II: fabF.
- (3R)-3-Hydroxyacyl-[acyl-carrier protein] <=> trans-2,3-Dehydroacyl-[acyl-carrier protein]. (3R)-3-Hydroxyacyl-[acyl-carrier protein] <=> trans-2,3-Dehydroacyl-[acyl-carrier protein] + H2O (R10208, EC 4.2.1.59). Catalysed by 3-hydroxyacyl-[acyl-carrier-protein] dehydratase: fabZ.
- Hexadecanoyl-[acp] + Malonyl-[acyl-carrier protein] => 3-Oxostearoyl-[acp]. Hexadecanoyl-[acp] + Malonyl-[acyl-carrier protein] <=> 3-Oxostearoyl-[acp] + Acyl-carrier protein + CO2 (R07762, EC 2.3.1.179). Catalysed by 3-oxoacyl-[acyl-carrier-protein] synthase II: fabF.
- (3R)-3-Hydroxyoctadecanoyl-[acyl-carrier protein] <=> (2E)-Octadecenoyl-[acp]. (3R)-3-Hydroxyoctadecanoyl-[acyl-carrier protein] <=> (2E)-Octadecenoyl-[acp] + H2O (R07764, EC 2.3.1.-, 4.2.1.-). Catalysed by 3-hydroxyacyl-[acyl-carrier-protein] dehydratase: fabZ.
- Malonate => Malonyl-CoA. ATP + Malonate + CoA <=> AMP + Diphosphate + Malonyl-CoA (R12300, EC 6.2.1.76, 6.2.1.-). Catalysed by malonyl-CoA/methylmalonyl-CoA synthetase: GKS04_01745.

Modules complete in this genome:
- Fatty acid biosynthesis, elongation (M00083)
